Interleukin-17 signaling

Organism: Gallus gallus
Source: Reactome R-GGA-448424; GO: interleukin-17-mediated signaling pathway (GO:0097400)

Inferred computationally, by protein orthology, from the curated human pathway; names of forms and residue numbers follow that pathway's proteins.

References, PMID: 24011563, 23557798, 15577820

Parent pathway: Signaling by Interleukins
Contains the pathways:
- MAP kinase activation

Participating genes (sub-pathways included) (39): ATF1, ATF2, CWF19L1, DUSP3, DUSP4, FOS, IKBKB, IKBKG, IRAK2, JUN, LOC100858386, MAP2K3, MAP2K4, MAP2K6, MAP3K7, MAP3K8, MAPK10, MAPK14, MAPK3, MAPK8, MAPK9, MAPKAPK2, MKP3, NFKB1, RCJMB04_15e18, RCJMB04_15n4, RCJMB04_38f16, RPS27A, RPS6KA1, RPS6KA2, RPS6KA3, RPS6KA5, TAB1, TAB2, TAB3, TNIP2, TRAF6, UBA52, VRK3